EMBL GEMs Demequina lutea NBRC 106155: Valine, leucine, and isoleucine metabolism
Organism: Demequina lutea NBRC 106155
15 reactions and 16 genes.
The model file names no subsystems; reactions are grouped by the subsystem or pathway that their identifiers have in BiGG, VMH, KEGG or MetaCyc, so a group may be only a fragment of its pathway.

1. Acetolactate synthase (ACLS), EC 2.2.1.6
   H+ + 2 Pyruvate -> (S)-2-Acetolactate + CO2  (cytosol)
   Genes: WP_062074269.1 or (WP_062075837.1 and WP_062075838.1)

2. Ketol-acid reductoisomerase (2,3-dihydroxy-3-methylbutanoate) (KARA1), EC 1.1.1.86
   (R)-2,3-Dihydroxy-3-methylbutanoate + NADP+ <-> (S)-2-Acetolactate + H+ + NADPH  (cytosol)
   Genes: WP_062075839.1

3. Dihydroxy-acid dehydratase (2,3-dihydroxy-3-methylbutanoate) (DHAD1), EC 4.2.1.9
   (R)-2,3-Dihydroxy-3-methylbutanoate -> 3-Methyl-2-oxobutanoate + H2O  (cytosol)
   Genes: WP_062075051.1 or WP_062075467.1 or WP_062076105.1

4. 2-isopropylmalate synthase (IPPS), EC 2.3.3.13
   3-Methyl-2-oxobutanoate + Acetyl-CoA + H2O -> 3-Carboxy-3-hydroxy-4-methylpentanoate + CoA + H+  (cytosol)
   Genes: WP_062075319.1 or WP_062075866.1

5. 2-isopropylmalate hydratase (IPPMIb), EC 4.2.1.33
   2-Isopropylmaleate + H2O <-> 3-Carboxy-3-hydroxy-4-methylpentanoate  (cytosol)
   Genes: WP_062075895.1 and WP_062075896.1

6. Valine transaminase (VALTA), EC 2.6.1.6
   2-Oxoglutarate + L-Valine <-> 3-Methyl-2-oxobutanoate + L-Glutamate  (cytosol)
   Genes: WP_062075858.1 or WP_062076314.1

7. Isoleucine transaminase (ILETA), EC 2.6.1.42
   2-Oxoglutarate + L-Isoleucine <-> (S)-3-Methyl-2-oxopentanoate + L-Glutamate  (cytosol)
   Genes: WP_062075858.1 or WP_062076314.1

8. Leucine transaminase (LEUTA), EC 2.6.1.67
   2-Oxoglutarate + L-Leucine <-> 4-Methyl-2-oxopentanoate + L-Glutamate  (cytosol)
   Genes: WP_062075858.1 or WP_062076314.1

9. 3-isopropylmalate dehydrogenase (IPMD), EC 1.1.1.85
   3-Carboxy-2-hydroxy-4-methylpentanoate + NAD+ -> 3-Carboxy-4-methyl-2-oxopentanoate + H+ + NADH  (cytosol)
   Genes: WP_083971931.1

10. 2-Oxo-4-methyl-3-carboxypentanoate decarboxylation (OMCDC), EC 1.1.1.85
   3-Carboxy-4-methyl-2-oxopentanoate + H+ -> 4-Methyl-2-oxopentanoate + CO2  (cytosol)
   Genes: none (spontaneous)

11. 3-isopropylmalate dehydratase (IPPMIa), EC 4.2.1.33
   3-Carboxy-2-hydroxy-4-methylpentanoate <-> 2-Isopropylmaleate + H2O  (cytosol)
   Genes: WP_062075895.1 and WP_062075896.1

12. L-threonine deaminase (THRD_L), EC 4.3.1.19
   L-Threonine -> 2-Oxobutanoate + Ammonium  (cytosol)
   Genes: WP_062075853.1 or WP_083972045.1

13. 2-aceto-2-hydroxybutanoate synthase (ACHBS), EC 2.2.1.6
   2-Oxobutanoate + H+ + Pyruvate -> (S)-2-Aceto-2-hydroxybutanoate + CO2  (cytosol)

14. Ketol-acid reductoisomerase (2-Acetolactate) (KARA2), EC 1.1.1.86
   (S)-2-Aceto-2-hydroxybutanoate + H+ + NADPH <-> (R)-2,3-Dihydroxy-3-methylpentanoate + NADP+  (cytosol)
   Genes: WP_062075839.1

15. Dihydroxy-acid dehydratase (2,3-dihydroxy-3-methylpentanoate) (DHAD2), EC 4.2.1.9
   (R)-2,3-Dihydroxy-3-methylpentanoate -> (S)-3-Methyl-2-oxopentanoate + H2O  (cytosol)
   Genes: WP_062075051.1 or WP_062075467.1

Genes: WP_062074269.1, WP_062075837.1, WP_062075838.1, WP_062075051.1, WP_062075467.1, WP_062076105.1, WP_062075858.1, WP_062076314.1, WP_083971931.1, WP_062075895.1, WP_062075896.1, WP_062075319.1, WP_062075866.1, WP_062075839.1, WP_062075853.1, WP_083972045.1